Glycolysis in Bathymodiolus thermophilus thioautotrophic gill symbiont EPR9N

Genome GCF_003711265.1 (Gammaproteobacteria); 10 of 18 orthologous groups present.

- Pgi, Glucose-6-phosphate isomerase (COG0166; EC 5.3.1.9): MS2017_RS08815 (WP_071564864.1, 401 aa)
- PfkA, 6-phosphofructokinase, ATP- or PPi-dependent (COG0205; EC 2.7.1.11;EC 2.7.1.90): MS2017_RS10150 (WP_071563608.1, 414 aa)
- RbsK, 6-phosphofructokinase, ribokinase family (COG0524; EC 2.7.1.11): MS2017_RS10850 (WP_122952190.1, 313 aa)
- Fba, Fructose bisphosphate aldolase, class II (COG0191; EC 4.1.2.13): MS2017_RS10385 (WP_122952139.1, 353 aa)
- TpiA, Triosephosphate isomerase (COG0149; EC 5.3.1.1): MS2017_RS10880 (WP_071563471.1, 248 aa)
- GapA, Glyceraldehyde-3-phosphate dehydrogenase (COG0057; EC 1.2.1.12): MS2017_RS10405 (WP_071564144.1, 331 aa)
- Pgk, 3-phosphoglycerate kinase (COG0126; EC 2.7.2.3): MS2017_RS10395 (WP_071564146.1, 386 aa)
- GpmI, Phosphoglycerate mutase, BPG-independent (COG0696; EC 5.4.2.12): MS2017_RS00725 (WP_122952204.1, 512 aa)
- Eno, Enolase (COG0148; EC 4.2.1.11): MS2017_RS07600 (WP_071563228.1, 426 aa)
- PykF, Pyruvate kinase (COG0469; EC 2.7.1.40): MS2017_RS10390 (WP_122952140.1, 482 aa)
Not found in this genome: Glk (COG0837), Hxk (COG5026), OxdD (COG2140), Pfk2 (COG4809), Fba1 (COG3588), FbaB (COG1830), GpmA (COG0588), ApgM (COG3635)
